Organism: Streptomyces jumonjinensis. Proteins placed by automatic annotation (unreviewed entries).

Other members. Genes: FF041_01450 (A0A646K9N9)

Pathway: UDP-alpha-D-xylose biosynthesis (nucleotide-sugar biosynthesis) in Streptomyces jumonjinensis.
